Organism: Aestuariispira insulae. Proteins placed by automatic annotation (unreviewed entries).

Sub-pathway: 5-phospho-alpha-D-ribose 1-diphosphate from D-ribose 5-phosphate (route I)
Step 1 of 1: ribose-phosphate diphosphokinase (EC 2.7.6.1). Genes: prs (DFP90_1011095, A0A3D9HXQ9)
  D-ribose 5-phosphate + ATP = 5-phospho-alpha-D-ribose 1-diphosphate + AMP + H(+) [RHEA:15609]

Sub-pathway: 5-phospho-alpha-D-ribose 1-diphosphate from D-ribose 5-phosphate (route II)
Step 3 of 3: ribose 1,5-bisphosphate phosphokinase (EC 2.7.4.23). Genes: phnN (DFP90_11374, A0A3D9H604), DFP90_104230 (A0A3D9HN72)
  alpha-D-ribose 1,5-bisphosphate + ATP = 5-phospho-alpha-D-ribose 1-diphosphate + ADP [RHEA:20109]

Not placed at a step:
Member: phosphopentomutase (EC 5.4.2.7). Genes: deoB (DFP90_104134, A0A3D9HMY5)
  2-deoxy-alpha-D-ribose 1-phosphate = 2-deoxy-D-ribose 5-phosphate [RHEA:27658]
  alpha-D-ribose 1-phosphate = D-ribose 5-phosphate [RHEA:18793]

Pathway: 5-phospho-alpha-D-ribose 1-diphosphate biosynthesis (metabolic intermediate biosynthesis) in Aestuariispira insulae.
